Organism: Helianthus annuus
Source: MapMan bin assignment (PLAZA 5.0)

Genes assigned to this bin (10):
HanXRQChr08g0230351, HanXRQChr07g0204061, HanXRQChr16g0503531, HanXRQChr09g0271701, HanXRQChr14g0438821, HanXRQChr12g0371211, HanXRQChr11g0341801, HanXRQChr05g0154441, HanXRQChr01g0009321, HanXRQChr14g0460701

MapMan bin: Phytohormone action > cytokinin > perception and signal transduction > A-type ARR response negative regulator
Identifier: 11.4.2.5
Parent bin: Phytohormone action > cytokinin > perception and signal transduction
